A KEGG organism pathway
Organism: Streptomyces spongiicola (Prokaryotes > Bacteria > Actinomycetota > Streptomyces)
Projected from a reference pathway through KEGG orthologs, so not all of it need apply to this organism.

Reaction sequence 1 (genes listed for only part of it)
1. 5-Phospho-alpha-D-ribose 1-diphosphate <=> 1-(5-Phospho-D-ribosyl)-ATP. 1-(5-Phospho-D-ribosyl)-ATP + Diphosphate <=> ATP + 5-Phospho-alpha-D-ribose 1-diphosphate (R01071, EC 2.4.2.17). Catalysed by ATP phosphoribosyltransferase: DDQ41_11265.
2. 1-(5-Phospho-D-ribosyl)-ATP => Phosphoribosyl-AMP. 1-(5-Phospho-D-ribosyl)-ATP + H2O <=> Phosphoribosyl-AMP + Diphosphate (R04035, EC 3.6.1.31). Catalysed by phosphoribosyl-ATP pyrophosphohydrolase: DDQ41_11270.
3. Phosphoribosyl-AMP => 5-(5-Phospho-D-ribosylaminoformimino)-1-(5-phosphoribosyl)-imidazole-4-carboxamide. Phosphoribosyl-AMP + H2O <=> 5-(5-Phospho-D-ribosylaminoformimino)-1-(5-phosphoribosyl)-imidazole-4-carboxamide (R04037, EC 3.5.4.19). Catalysed by phosphoribosyl-AMP cyclohydrolase: DDQ41_02850.
4. 5-(5-Phospho-D-ribosylaminoformimino)-1-(5-phosphoribosyl)-imidazole-4-carboxamide <=> N-(5'-Phospho-D-1'-ribulosylformimino)-5-amino-1-(5''-phospho-D-ribosyl)-4-imidazolecarboxamide (R04640, EC 5.3.1.16). Catalysed by phosphoribosyl isomerase A: DDQ41_02875.
5. N-(5'-Phospho-D-1'-ribulosylformimino)-5-amino-1-(5''-phospho-D-ribosyl)-4-imidazolecarboxamide => D-erythro-1-(Imidazol-4-yl)glycerol 3-phosphate. N-(5'-Phospho-D-1'-ribulosylformimino)-5-amino-1-(5''-phospho-D-ribosyl)-4-imidazolecarboxamide + L-Glutamine <=> D-erythro-1-(Imidazol-4-yl)glycerol 3-phosphate + 1-(5'-Phosphoribosyl)-5-amino-4-imidazolecarboxamide + L-Glutamate (R04558, EC 4.3.2.10). Catalysed by imidazole glycerol-phosphate synthase subunit HisF: DDQ41_02865; imidazole glycerol-phosphate synthase subunit HisH: DDQ41_02880.
6. D-erythro-1-(Imidazol-4-yl)glycerol 3-phosphate => 3-(Imidazol-4-yl)-2-oxopropyl phosphate. D-erythro-1-(Imidazol-4-yl)glycerol 3-phosphate <=> 3-(Imidazol-4-yl)-2-oxopropyl phosphate + H2O (R03457, EC 4.2.1.19). Catalysed by imidazoleglycerol-phosphate dehydratase: DDQ41_02885.
7. 3-(Imidazol-4-yl)-2-oxopropyl phosphate <=> L-Histidinol phosphate. L-Histidinol phosphate + 2-Oxoglutarate <=> 3-(Imidazol-4-yl)-2-oxopropyl phosphate + L-Glutamate (R03243, EC 2.6.1.9). Catalysed by histidinol-phosphate aminotransferase: hisC (DDQ41_00760), DDQ41_02115, DDQ41_02890, hisC (DDQ41_15540), hisC (DDQ41_19490).
8. L-Histidinol phosphate => L-Histidinol. L-Histidinol phosphate + H2O <=> L-Histidinol + Orthophosphate (R03013, EC 3.1.3.15). Catalysed by histidinol-phosphatase (PHP family): DDQ41_28850; histidinol-phosphatase: hisN (DDQ41_23065).
9. L-Histidinol => L-Histidinal. Reaction R03012. No gene is listed for this step.
10. L-Histidinal => L-Histidine. Reaction R01163. No gene is listed for this step.

Reaction sequence 2 (genes listed for only part of it)
1. L-Histidine => Urocanate. L-Histidine <=> Urocanate + Ammonia (R01168, EC 4.3.1.3). Catalysed by histidine ammonia-lyase: hutH (DDQ41_21865).
2. Urocanate => 4-Imidazolone-5-propanoate. 4-Imidazolone-5-propanoate <=> Urocanate + H2O (R02914, EC 4.2.1.49). Catalysed by urocanate hydratase: DDQ41_08960.
3. 4-Imidazolone-5-propanoate => N-Formimino-L-glutamate. 4-Imidazolone-5-propanoate + H2O <=> N-Formimino-L-glutamate (R02288, EC 3.5.2.7). Catalysed by imidazolonepropionase: DDQ41_08940.
4. N-Formimino-L-glutamate => N-Formyl-L-glutamate. Reaction R02286. No gene is listed for this step.
5. N-Formyl-L-glutamate => L-Glutamate. Reaction R00525. No gene is listed for this step.

Reaction sequence 3 (genes listed for only part of it)
1. L-Glutamate + L-Cysteine => gamma-L-Glutamyl-L-cysteine. ATP + L-Glutamate + L-Cysteine <=> ADP + Orthophosphate + gamma-L-Glutamyl-L-cysteine (R00894, EC 6.3.2.2). Catalysed by glutamate---cysteine ligase: egtA (DDQ41_29470).
2. New starting compound: L-Histidine => Hercynine. L-Histidine + 3 S-Adenosyl-L-methionine + H+ <=> Hercynine + 3 S-Adenosyl-L-homocysteine (R01169, EC 2.1.1.44). Catalysed by L-histidine Nalpha-methyltransferase: egtD (DDQ41_29455).
3. gamma-L-Glutamyl-L-cysteine + Hercynine => gamma-L-Glutamyl-S-(hercyn-2-yl)-L-cysteine S-oxide. Hercynine + gamma-L-Glutamyl-L-cysteine + Oxygen <=> gamma-L-Glutamyl-S-(hercyn-2-yl)-L-cysteine S-oxide + H2O (R11013, EC 1.14.99.50). Catalysed by gamma-glutamyl hercynylcysteine S-oxide synthase: DDQ41_29465.
4. gamma-L-Glutamyl-S-(hercyn-2-yl)-L-cysteine S-oxide => S-(Hercyn-2-yl)-L-cysteine S-oxide. gamma-L-Glutamyl-S-(hercyn-2-yl)-L-cysteine S-oxide + H2O <=> S-(Hercyn-2-yl)-L-cysteine S-oxide + L-Glutamate (R11021, EC 3.5.1.118). Catalysed by gamma-glutamyl hercynylcysteine S-oxide hydrolase: egtC (DDQ41_29460).
5. S-(Hercyn-2-yl)-L-cysteine S-oxide => Ergothioneine. Reaction R11023. No gene is listed for this step.

Further reactions
- Imidazole-4-acetaldehyde => Imidazole-4-acetate. Imidazole-4-acetaldehyde + NAD+ + H2O <=> Imidazole-4-acetate + NADH + H+ (R04065, EC 1.2.1.3). Catalysed by aldehyde dehydrogenase (NAD+): DDQ41_02040, DDQ41_04560, DDQ41_12720, DDQ41_17800, DDQ41_21490, DDQ41_21770.

The pathway described above: Histidine metabolism - Streptomyces spongiicola
KEGG pathway sspo00340
Class: Metabolism > Amino acid metabolism
